Prephenate biosynthesis in Moraxella bovoculi 237

Class: Metabolic intermediate biosynthesis. Proteins placed by automatic annotation (unreviewed entries).

Sub-pathway: prephenate from chorismate
Step 1 of 1: chorismate mutase (EC 5.4.99.5); prephenate dehydratase (EC 4.2.1.51). Genes: MBO_01575 (A0A066UFJ2)
  chorismate = prephenate [RHEA:13897]
  prephenate + H(+) = 3-phenylpyruvate + CO2 + H2O [RHEA:21648]
